MapMan bin: External stimuli response > symbiont > symbiosis signalling pathway > NSP1-NSP2 nodulation initiation complex > component NSP2
Species: Selaginella moellendorffii
Database: MapMan bin assignment (PLAZA 5.0)
Identifier: 26.10.1.6.2
Parent bin: External stimuli response > symbiont > symbiosis signalling pathway > NSP1-NSP2 nodulation initiation complex

Genes assigned to this bin (2):
- SMO137G0249
- SMO351G0504
